# Tryptophan metabolism - Janibacter cremeus
KEGG pathway jcr00380
Organism: Janibacter cremeus (Prokaryotes > Bacteria > Actinomycetota > Janibacter)
Derived from the reference map by orthology, which does not show that the pathway is active here.
Only part of this genome's gene assignments is listed here.
Class: Metabolism > Amino acid metabolism

Reactions:
- L-Tryptophan => L-Formylkynurenine. L-Tryptophan + Oxygen <=> L-Formylkynurenine (R00678, EC 1.13.11.11). Catalysed by tryptophan 2,3-dioxygenase: O9K63_02670.
- 3-Hydroxy-L-kynurenine => 3-Hydroxyanthranilate. 3-Hydroxy-L-kynurenine + H2O <=> 3-Hydroxyanthranilate + L-Alanine (R02668, EC 3.7.1.3). Catalysed by kynureninase: O9K63_02665.
- 2-Aminomuconate semialdehyde => 2-Aminomuconate. 2-Aminomuconate semialdehyde + NAD+ + H2O <=> 2-Aminomuconate + H+ + NADH (R03889, EC 1.2.1.32). Catalysed by aminomuconate-semialdehyde/2-hydroxymuconate-6-semialdehyde dehydrogenase: O9K63_12605.
- 3-Hydroxyanthranilate => Cinnavalininate. 2 3-Hydroxyanthranilate + 4 Oxygen <=> Cinnavalininate + 2 Superoxide + 2 Hydrogen peroxide + 2 H+ (R02670, EC 1.11.1.6). Catalysed by catalase: O9K63_05800, O9K63_13860.
- (Indol-3-yl)acetamide => Indole-3-acetate. (Indol-3-yl)acetamide + H2O <=> Indole-3-acetate + Ammonia (R03096, EC 3.5.1.4). Catalysed by amidase: O9K63_07495, O9K63_09885.
- L-Formylkynurenine => Formylanthranilate. L-Formylkynurenine + H2O <=> Formylanthranilate + L-Alanine (R03936, EC 3.7.1.3). Catalysed by kynureninase: O9K63_02665.
- L-Kynurenine => Anthranilate. L-Kynurenine + H2O <=> Anthranilate + L-Alanine (R00987, EC 3.7.1.3). Catalysed by kynureninase: O9K63_02665.
- 2-Oxoadipate => Glutaryl-CoA. 2-Oxoadipate + CoA + NAD+ <=> Glutaryl-CoA + CO2 + NADH + H+ (R01933, EC 1.2.1.-). Catalysed by dihydrolipoyl dehydrogenase: lpdA (O9K63_03605), lpdA (O9K63_06780).
- Glutaryl-CoA => Crotonoyl-CoA. Glutaryl-CoA + Electron-transferring flavoprotein <=> Crotonoyl-CoA + Reduced electron-transferring flavoprotein + CO2 (R02488, EC 1.3.8.6). Catalysed by glutaryl-CoA dehydrogenase: O9K63_03435.
- Crotonoyl-CoA => (S)-3-Hydroxybutanoyl-CoA. (S)-3-Hydroxybutanoyl-CoA <=> Crotonoyl-CoA + H2O (R03026, EC 4.2.1.17). Catalysed by enoyl-CoA hydratase: O9K63_00905, O9K63_09495; 3-hydroxyacyl-CoA dehydrogenase / enoyl-CoA hydratase / 3-hydroxybutyryl-CoA epimerase: O9K63_12780.
- (S)-3-Hydroxybutanoyl-CoA => Acetoacetyl-CoA. (S)-3-Hydroxybutanoyl-CoA + NAD+ <=> Acetoacetyl-CoA + NADH + H+ (R01975, EC 1.1.1.35). Catalysed by 3-hydroxyacyl-CoA dehydrogenase / enoyl-CoA hydratase / 3-hydroxybutyryl-CoA epimerase: O9K63_12780.
- Acetoacetyl-CoA => Acetyl-CoA. 2 Acetyl-CoA <=> CoA + Acetoacetyl-CoA (R00238, EC 2.3.1.16, 2.3.1.9). Catalysed by acetyl-CoA C-acetyltransferase: O9K63_00800, O9K63_04245, O9K63_12775, O9K63_12995, O9K63_15285.
